AGORA2 Prevotella sp C561: Folate metabolism
Organism: Prevotella sp C561
23 reactions and 17 genes.
Reactions are grouped by the subsystem they have in other AGORA2 strains.

1. 4-amino-4-deoxychorismate synthase, EC 2.6.1.85
   chorismate + L-glutamine => 4-amino-4-deoxychorismate + L-glutamate  (cytoplasm)
   Genes: HMPREF0666_RS07800 or HMPREF0666_RS07800 or HMPREF0666_RS11335
   MetaNetX MNXR30623

2. 4-aminobenzoate synthase, EC 4.1.3.38
   4-amino-4-deoxychorismate => 4-Aminobenzoate + H+ + Pyruvate  (cytoplasm)
   Genes: HMPREF0666_RS11330
   MetaNetX MNXR467

3. dihydropteroate synthase, EC 2.5.1.15
   2-Amino-4-hydroxy-6-hydroxymethyl-7,8-dihydropteridine + 4-Aminobenzoate => Dihydropteroate + H2O  (cytoplasm)
   Genes: HMPREF0666_RS11595
   MetaNetX MNXR1587

4. dihydrofolate synthase, EC 6.3.2.12
   ATP + Dihydropteroate + L-glutamate => ADP + 7,8-Dihydrofolate + H+ + phosphate  (cytoplasm)
   Genes: HMPREF0666_RS01160 and HMPREF0666_RS01160
   MetaNetX MNXR32670

5. dihydrofolate reductase, EC 1.5.1.3
   7,8-Dihydrofolate + NADP+ <=> Folate + NADPH  (cytoplasm)
   Genes: HMPREF0666_RS02745
   MetaNetX MNXR2269

6. Dihydrofolate Reductase, EC 1.5.1.3
   7,8-Dihydrofolate + H+ + NADPH <=> NADP+ + 5,6,7,8-Tetrahydrofolate  (cytoplasm)
   Genes: HMPREF0666_RS02745
   Rhea 15012; KEGG R00939; MetaNetX MNXR97401

7. TetrahydrofolateL-glutamate gamma-ligase (ADP-forming), EC 6.3.2.17
   ATP + L-glutamate + 5,6,7,8-Tetrahydrofolate => ADP + H+ + phosphate + Tetrahydrofolyl-[Glu](2)  (cytoplasm)
   Genes: HMPREF0666_RS01160 and HMPREF0666_RS01160
   MetaNetX MNXR82872

8. Formate-Tetrahydrofolate Ligase, EC 6.3.2.17
   ATP + Formate + 5,6,7,8-Tetrahydrofolate => 10-Formyltetrahydrofolate + ADP + phosphate  (cytoplasm)
   Genes: HMPREF0666_RS02475
   MetaNetX MNXR2319

9. Folylpolyglutamate Synthetase (10Fthf), EC 6.3.2.17
   10-Formyltetrahydrofolate + ATP + 4 L-glutamate => 10-formyltetrahydrofolate-[Glu](5) + ADP + 3 H2O + H+ + phosphate  (cytoplasm)
   Genes: HMPREF0666_RS01160 and HMPREF0666_RS01160
   MetaNetX MNXR81305

10. Methenyltetrahydrofolate Cyclohydrolase, EC 3.5.4.9
   H2O + 5,10-Methenyltetrahydrofolate <=> 10-Formyltetrahydrofolate + H+  (cytoplasm)
   Genes: HMPREF0666_RS02475 or (HMPREF0666_RS08800 and HMPREF0666_RS08800)
   Rhea 23703; KEGG R01655; MetaNetX MNXR101748

11. Glutamate formiminotransferase (EC 2.1.2.5) @ Glutamate formyltransferase
   5-Formiminotetrahydrofolate + L-glutamate <=> N-Formimidoyl-L-glutamate + H+ + 5,6,7,8-Tetrahydrofolate  (cytoplasm)
   Genes: HMPREF0666_RS02635
   MetaNetX MNXR32839

12. dihydropteroate synthase, EC 2.5.1.15
   2-Amino-4-hydroxy-6-hydroxymethyl-7,8-dihydropteridine diphosphate + 4-Aminobenzoate => Dihydropteroate + Diphosphate  (cytoplasm)
   Genes: HMPREF0666_RS11595
   MetaNetX MNXR69004

13. alkaline phosphatase (Dihydroneopterin), EC 3.1.3.1
   7,8-dihydroneopterin 3-triphosphate(4-) + 3 H2O => Dihydroneopterin + 2 H+ + 3 phosphate  (cytoplasm)
   Genes: HMPREF0666_RS09625
   MetaNetX MNXR603

14. dihydroneopterin aldolase, EC 4.1.2.25
   Dihydroneopterin => 2-Amino-4-hydroxy-6-hydroxymethyl-7,8-dihydropteridine + glycolaldehyde  (cytoplasm)
   Genes: HMPREF0666_RS14165
   MetaNetX MNXR1567

15. 2-amino-4-hydroxy-6-hydroxymethyldihydropteridine diphosphokinase, EC 2.7.6.3
   2-Amino-4-hydroxy-6-hydroxymethyl-7,8-dihydropteridine + ATP => 2-Amino-4-hydroxy-6-hydroxymethyl-7,8-dihydropteridine diphosphate + AMP + H+  (cytoplasm)
   Genes: HMPREF0666_RS07975 or HMPREF0666_RS10350
   MetaNetX MNXR55638

16. Meso-diaminopimelate D-dehydrogenase, EC 1.4.1.16
   meso-2,6-Diaminoheptanedioate + H2O + NADP+ <=> H+ + L-2-Amino-6-oxopimelate + NADPH + Ammonium  (cytoplasm)
   Genes: HMPREF0666_RS05640
   MetaNetX MNXR93769

17. 5-Formethyltetrahydrofolate Cyclo-Ligase, EC 6.3.3.2
   5-formyltetrahydrofolate(2-) + ATP => ADP + 5,10-Methenyltetrahydrofolate + phosphate  (cytoplasm)
   Genes: HMPREF0666_RS05065
   Rhea 10491; KEGG R02301; MetaNetX MNXR99668

18. Methylenetetrahydrofolate Dehydrogenase (NADP), EC 1.5.1.5
   5,10-Methylenetetrahydrofolate + NADP+ <=> 5,10-Methenyltetrahydrofolate + NADPH  (cytoplasm)
   Genes: HMPREF0666_RS08800 and HMPREF0666_RS08800
   Rhea 22815; KEGG R01220; MetaNetX MNXR101749

19. methylenetetrahydrofolate reductase NADPH2, EC 1.5.1.20
   5-Methyltetrahydrofolate + NADP+ <=> 2 H+ + 5,10-Methylenetetrahydrofolate + NADPH  (cytoplasm)
   Genes: HMPREF0666_RS10025
   MetaNetX MNXR3645

20. GTP 7, 8-8, 9-Dihydrolase, EC 3.5.4.16
   GTP + H2O => Formamidopyrimidine nucleoside triphosphate  (cytoplasm)
   Genes: HMPREF0666_RS10260
   MetaNetX MNXR2834

21. Formamidopyrimidine Nucleoside Triphosphate 7, 8-8, 9-Dihydrolase, EC 3.5.4.16
   Formamidopyrimidine nucleoside triphosphate + H2O => 2,5-Diaminopyrimidine nucleoside triphosphate + Formate + H+  (cytoplasm)
   Genes: HMPREF0666_RS10260
   MetaNetX MNXR85297

22. GTP 7, 8-8, 9-Dihydrolase, EC 3.5.4.16
   2,5-Diaminopyrimidine nucleoside triphosphate => 2,5-Diamino-6-(5-triphosphoryl-3,4-trihydroxy-2-oxopentyl)- amino-4-oxopyrimidine  (cytoplasm)
   Genes: HMPREF0666_RS10260
   MetaNetX MNXR74388

23. 2-Amino-4-Hydroxy-6- (Erythro-1, 2, 3-Trihydroxypropyl) Dihydropteridine Triphosphate 7, 8-8, 9-Dihydrolase, EC 3.5.4.16
   7,8-dihydroneopterin 3-triphosphate(4-) + H2O => 2,5-Diamino-6-(5-triphosphoryl-3,4-trihydroxy-2-oxopentyl)- amino-4-oxopyrimidine  (cytoplasm)
   Genes: HMPREF0666_RS10260
   MetaNetX MNXR74304